Nitrogen metabolism - Trachymyrmex cornetzi
KEGG pathway tcz00910
Organism: Trachymyrmex cornetzi (Eukaryotes > Animals > Insects > Hymenoptera)
Genes are placed on KEGG's reference pathway by orthology. The organism may not use every step.
Only part of this genome's gene assignments is listed here.
Class: Metabolism > Energy metabolism

[Reactions]
* Ammonia => L-Glutamine. ATP + L-Glutamate + Ammonia <=> ADP + Orthophosphate + L-Glutamine (R00253, EC 6.3.1.2). Catalysed by glutamine synthetase: Gs2 (108762960).
* L-Glutamate <=> Ammonia. L-Glutamate + NAD+ + H2O <=> 2-Oxoglutarate + Ammonia + NADH + H+ (R00243, EC 1.4.1.3). Catalysed by glutamate dehydrogenase (NAD(P)+): 108764407.
* L-Glutamate <=> Ammonia. L-Glutamate + NADP+ + H2O <=> 2-Oxoglutarate + Ammonia + NADPH + H+ (R00248, EC 1.4.1.3). Catalysed by glutamate dehydrogenase (NAD(P)+): 108764407.
* L-Glutamine => L-Glutamate. 2 L-Glutamate + NAD+ <=> L-Glutamine + 2-Oxoglutarate + NADH + H+ (R00093, EC 1.4.1.14). Catalysed by glutamate synthase (NADH): 108766122.
